One subsystem of Lelliottia_amnigena_S3_bc3_testmultiplegenomes (TheMEMOLab/SalmonMicrobialGenomeAtlas_SMGA), a genome-scale metabolic model of Lelliottia amnigena: 22 reactions and 12 genes.

1. Carbamoyl-Phosphate Synthase (Glutamine-Hydrolysing), EC 6.3.5.5
   2 ATP + L-glutamine + Water + Bicarbonate => 2 ADP + Carbamoyl phosphate + L-glutamate + 2 proton + hydrogenphosphate  (cytosol)
   Genes: Lelliottia_amnigena_S3_bc3__testmultiplegenomes.RAST.CDS.3198 and Lelliottia_amnigena_S3_bc3__testmultiplegenomes.RAST.CDS.3199

2. aspartate carbamoyltransferase, EC 2.1.3.2
   L-aspartate + Carbamoyl phosphate => N-Carbamoyl-L-aspartate + proton + hydrogenphosphate  (cytosol)
   Genes: Lelliottia_amnigena_S3_bc3__testmultiplegenomes.RAST.CDS.3031 or Lelliottia_amnigena_S3_bc3__testmultiplegenomes.RAST.CDS.3030

3. Dihydroorotase, EC 3.5.2.3
   (S)-dihydroorotate + Water <=> N-Carbamoyl-L-aspartate + proton  (cytosol)
   Genes: Lelliottia_amnigena_S3_bc3__testmultiplegenomes.RAST.CDS.4190

4. CTP Synthase (Glutamine), EC 6.3.4.2
   ATP + L-glutamine + Water + UTP => ADP + CTP + L-glutamate + 2 proton + hydrogenphosphate  (cytosol)
   Genes: Lelliottia_amnigena_S3_bc3__testmultiplegenomes.RAST.CDS.1503

5. dihydoorotic acid dehydrogenase (quinone8)
   (S)-dihydroorotate + Ubiquinone-8 => Orotate + Ubiquinol-8  (cytosol)
   Genes: Lelliottia_amnigena_S3_bc3__testmultiplegenomes.RAST.CDS.4068 or Lelliottia_amnigena_S3_bc3__testmultiplegenomes.RAST.CDS.4069 or Lelliottia_amnigena_S3_bc3__testmultiplegenomes.RAST.CDS.4070

6. Orotidine-5-phosphate pyrophosphate phosphoribosyltransferase
   Orotate + 5-Phospho-alpha-D-ribose 1-diphosphate => Orotidine 5-phosphate + Diphosphate  (cytosol)
   Genes: Lelliottia_amnigena_S3_bc3__testmultiplegenomes.RAST.CDS.2648

7. Orotidine-5-Phosphate Decarboxylase, EC 4.1.1.23
   proton + Orotidine 5-phosphate => Carbon dioxide + UMP  (cytosol)
   Genes: Lelliottia_amnigena_S3_bc3__testmultiplegenomes.RAST.CDS.259

8. dihydroorotic acid (menaquinone-8)
   (S)-dihydroorotate + Menaquinone 8 => Menaquinol 8 + Orotate  (cytosol)
   Genes: Lelliottia_amnigena_S3_bc3__testmultiplegenomes.RAST.CDS.4068 or Lelliottia_amnigena_S3_bc3__testmultiplegenomes.RAST.CDS.4069 or Lelliottia_amnigena_S3_bc3__testmultiplegenomes.RAST.CDS.4070

9. Uridine Kinase (ATP:Uridine), EC 2.7.1.213, 2.7.1.48
   ATP + Uridine => ADP + proton + UMP  (cytosol)
   Genes: Lelliottia_amnigena_S3_bc3__testmultiplegenomes.RAST.CDS.844

10. cytidine kinase (dCTP:Cytidine)
   Cytidine + dCTP => CMP + dCDP + proton  (cytosol)
   Genes: Lelliottia_amnigena_S3_bc3__testmultiplegenomes.RAST.CDS.844

11. cytidine kinase (dUTP:Cytidine)
   Cytidine + dUTP => CMP + dUDP + proton  (cytosol)
   Genes: Lelliottia_amnigena_S3_bc3__testmultiplegenomes.RAST.CDS.844

12. cytidine kinase (dATP:Cytidine)
   Cytidine + dATP => CMP + dADP + proton  (cytosol)
   Genes: Lelliottia_amnigena_S3_bc3__testmultiplegenomes.RAST.CDS.844

13. cytidine kinase (dGTP:Cytidine)
   Cytidine + dGTP => CMP + dGDP + proton  (cytosol)
   Genes: Lelliottia_amnigena_S3_bc3__testmultiplegenomes.RAST.CDS.844

14. cytidine kinase (dTTP:Cytidine)
   Cytidine + dTTP => CMP + dTDP + proton  (cytosol)
   Genes: Lelliottia_amnigena_S3_bc3__testmultiplegenomes.RAST.CDS.844

15. uridine kinase (GTP:Uridine), EC 2.7.1.48
   GTP + Uridine => GDP + proton + UMP  (cytosol)
   Genes: Lelliottia_amnigena_S3_bc3__testmultiplegenomes.RAST.CDS.844

16. uridine kinase (ITP:Uridine), EC 2.7.1.48
   ITP(3-) + Uridine => proton + IDP(3-) + UMP  (cytosol)
   Genes: Lelliottia_amnigena_S3_bc3__testmultiplegenomes.RAST.CDS.844

17. uridine kinase (UTP:Uridine)
   Uridine + UTP => proton + UDP + UMP  (cytosol)
   Genes: Lelliottia_amnigena_S3_bc3__testmultiplegenomes.RAST.CDS.844

18. uridine kinase (dCTP:Uridine)
   dCTP + Uridine => dCDP + proton + UMP  (cytosol)
   Genes: Lelliottia_amnigena_S3_bc3__testmultiplegenomes.RAST.CDS.844

19. uridine kinase (dUTP:Uridine)
   dUTP + Uridine => dUDP + proton + UMP  (cytosol)
   Genes: Lelliottia_amnigena_S3_bc3__testmultiplegenomes.RAST.CDS.844

20. uridine kinase (dATP:Uridine)
   dATP + Uridine => dADP + proton + UMP  (cytosol)
   Genes: Lelliottia_amnigena_S3_bc3__testmultiplegenomes.RAST.CDS.844

21. uridine kinase (dGTP:Uridine)
   dGTP + Uridine => dGDP + proton + UMP  (cytosol)
   Genes: Lelliottia_amnigena_S3_bc3__testmultiplegenomes.RAST.CDS.844

22. uridine kinase (dTTP:Uridine)
   dTTP + Uridine => dTDP + proton + UMP  (cytosol)
   Genes: Lelliottia_amnigena_S3_bc3__testmultiplegenomes.RAST.CDS.844

Genes: Lelliottia_amnigena_S3_bc3__testmultiplegenomes.RAST.CDS.3031, Lelliottia_amnigena_S3_bc3__testmultiplegenomes.RAST.CDS.3030, Lelliottia_amnigena_S3_bc3__testmultiplegenomes.RAST.CDS.3198, Lelliottia_amnigena_S3_bc3__testmultiplegenomes.RAST.CDS.3199, Lelliottia_amnigena_S3_bc3__testmultiplegenomes.RAST.CDS.1503, Lelliottia_amnigena_S3_bc3__testmultiplegenomes.RAST.CDS.4068, Lelliottia_amnigena_S3_bc3__testmultiplegenomes.RAST.CDS.4069, Lelliottia_amnigena_S3_bc3__testmultiplegenomes.RAST.CDS.4070, Lelliottia_amnigena_S3_bc3__testmultiplegenomes.RAST.CDS.4190, Lelliottia_amnigena_S3_bc3__testmultiplegenomes.RAST.CDS.259, Lelliottia_amnigena_S3_bc3__testmultiplegenomes.RAST.CDS.2648, Lelliottia_amnigena_S3_bc3__testmultiplegenomes.RAST.CDS.844

Subsystem: Pyrimidine synthesis